Target: Polg
Organism: Mus musculus (translated from human by orthology)
Identifier: A0A0J9YTR4

Regulation collected from pathway and interaction resources:
1. Esr1 (Estrogen receptor) regulates transcription of Polg [HTRIdb; PMID 18414489]
2. Binding partners, no direction known: Polg2 [HINT, IntAct, Lit-BM-17, SPIKE; PMID 16263719, 17762861, 19837034, 26056153, 26124101, 26496610, 33961781, 37202477, 38151585, 38787958, 17145710]